EMBL GEMs Lentimicrobium saccharophilum TBC1, a genome-scale metabolic model of Lentimicrobium saccharophilum TBC1: subsystems with one or two reactions
The model file names no subsystems; reactions are grouped by the subsystem or pathway that their identifiers have in BiGG, VMH, KEGG or MetaCyc, so a group may be only a fragment of its pathway.

Ubiquinone and other terpenoid-quinone biosynthesis
1. 2 succinyl 6 hydroxy 2 4 cyclohexadiene 1 carboxylate synthase, EC 2.2.1.9, 2.5.1.64, 4.1.1.71
   2-Oxoglutarate + H+ + Isochorismate => 2-Succinyl-6-hydroxy-2,4-cyclohexadiene-1-carboxylate + CO2 + Pyruvate  (cytosol)
   Genes: WP_062041308.1

Benzoate degradation
1. 3-oxoadipyl-CoA thiolase, EC 2.3.1.174
   CoA + 3-Oxoadipyl-CoA => Acetyl-CoA + Succinyl-CoA  (cytosol)
   Genes: WP_062043759.1

Aminosugars metabolism
1. Phosphoacetylglucosamine mutase, EC 5.4.2.3
   N-Acetyl-D-glucosamine 6-phosphate <=> N-Acetyl-D-glucosamine 1-phosphate  (cytosol)

Pyruvate Met
1. Acylphosphatase (2), EC 3.6.1.7
   Acetyl phosphate + H2O => Acetate + H+ + Phosphate  (cytosol)
   Genes: WP_062039059.1

Coenzymes and prosthetic groups
1. 4 amino 5 hydroxymethyl 2 methylpyrimidine synthetase
   5-amino-1-(5-phospho-D-ribosyl)imidazole + H2O => 4-Amino-5-hydroxymethyl-2-methylpyrimidine + Glycolaldehyde + 0.5 O2 + Phosphate  (cytosol)

IMP Biosynthesis
1. Phosphoribosylaminoimidazole carboxylase, EC 4.1.1.21
   5-amino-1-(5-phospho-D-ribosyl)imidazole + CO2 <=> 5-amino-1-(5-phospho-D-ribosyl)imidazole-4-carboxylate + H+  (cytosol)
   Genes: WP_062045667.1

Stickland Reaction
1. D-alanine transaminase, EC 2.6.1.21
   2-Oxoglutarate + D-Alanine <=> D-Glutamate + Pyruvate  (cytosol)

Ubiquinone Biosynthesis
1. S-adenosylmethione:2-demthylmenaquinone methyltransferase (menaquinone 8)
   2-Demethylmenaquinone 8 + S-Adenosyl-L-methionine + H+ => S-Adenosyl-L-homocysteine + Menaquinol 8  (cytosol)
   Genes: WP_082189645.1

Starch metabolism
1. Amylose hydrolysis by alpha-1,4-amylase
   199 H2O + Amylose (n=300 repeat units, alpha-1,4-glc) => 100 D-Glucose + 100 Maltose  (extracellular space)
   Genes: WP_062045213.1

Sulfur metabolism
1. Adenosine 5'-phosphosulfate reductase;, EC 1.8.4.10
   Adenosine 5'-phosphosulfate + Reduced thioredoxin => AMP + 2 H+ + Sulfite + Oxidized thioredoxin  (cytosol)
   Genes: WP_062043920.1
2. Sulfite reductase (ferredoxin dependent)
   8 H+ + Sulfite + 3 Ferredoxin (reduced form 4:2) => 3 H2O + Hydrogen sulfide + 3 Ferredoxin (oxidized form 4:2)  (cytosol)

Starch and sucrose metabolism
1. Beta-glucosidase, EC 3.2.1.74
   H2O + Cellobiose => 2 D-Glucose  (cytosol)
   Genes: WP_062038164.1
2. Alpha glucosidase, EC 3.2.1.20
   H2O + Maltose => 2 D-Glucose  (cytosol)
   Genes: WP_062045545.1 or WP_082189692.1

Aromatic Compound degradation
1. Benzaldehyde dehydrogenase, EC 1.2.1.29
   H2O + NAD+ + Benzaldehyde => 2 H+ + NADH + Benzoate  (cytosol)
   Genes: WP_062042640.1
2. VNDH 2, EC 1.2.1.64
   H2O + NAD+ + 4-Hydroxybenzaldehyde => 4-Hydroxybenzoate + 2 H+ + NADH  (cytosol)
   Genes: WP_062042640.1

Nitrogen metabolism
1. Carbamate kinase, EC 2.7.2.2
   ATP + CO2 + Ammonium <=> ADP + Carbamoyl phosphate + 2 H+  (cytosol)
   Genes: WP_062043471.1
2. Nitrate reductase (Cytochrome c) periplasmic
   4 H+ [cytosol] + Nitrate [cytosol] + 2 Ferrocytochrome C [cytosol] => H2O [cytosol] + Nitrite [cytosol] + 2 H+ [periplasm] + 2 Ferricytochrome c [cytosol]

Purine metabolism
1. Deoxyadenosine kinase, EC 2.7.1.76
   ATP + Deoxyadenosine => ADP + DAMP + H+  (cytosol)
   Genes: WP_062038153.1
2. Deoxyguanosine kinase, EC 2.7.1.113, 2.7.1.145, 2.7.1.74
   ATP + Deoxyguanosine => ADP + DGMP + H+  (cytosol)
   Genes: WP_062044828.1

Lysine biosynthesis
1. Dihydrodipicolinate reductase (NADH) reversible, EC 1.3.1.26
   2,3-Dihydrodipicolinate + H+ + NADH <=> NAD+ + 2,3,4,5-Tetrahydrodipicolinate  (cytosol)
   Genes: WP_062039001.1

Folate biosynthesis
1. Dihydroneopterin aldolase
   Dihydroneopterin => Glycolaldehyde + 2 Amino 4 hydroxy 6 hydroxymethyl 7 8 dihydropteridine  (cytosol)
   Genes: WP_062042435.1 or WP_062044830.1
2. Dihydropteroate synthase
   4-Aminobenzoate + 2 Amino 4 hydroxy 6 hydroxymethyl 7 8 dihydropteridine => Dihydropteroate + H2O  (cytosol)
   Genes: WP_082189460.1

Phenylacetyl-CoA pathway
1. 1,2-Dihydroxy-1,2-dihydrophenylacetyl-CoA Hydratase/Isomerase/Ketothiolase complex
   CoA + 2 H2O + 1,2-Dihydroxy-1,2-dihydrophenylacetyl-CoA => (3S)-3-Hydroxyadipyl-CoA + Acetyl-CoA + H+ + H2  (cytosol)

Pyrimidine catabolism
1. Dihydrouracil dehydrogenase (NADP), EC 1.3.1.2
   5,6-dihydrouracil + NADP+ <=> H+ + NADPH + Uracil  (cytosol)
   Genes: WP_062039736.1 or WP_062044838.1

Cellulose Metabolism
1. Endoglucanase (beta-1,4 glc) (extracellular)
   124 H2O + Celluose (n=500 repeating units, beta-1,4 glc) => 125 Cellulose (n=4 repeating units)  (extracellular space)
   Genes: WP_062038077.1

Respiratory chain
1. FRDO, EC 1.18.1.2
   NADP+ + Reduced ferredoxin <=> H+ + NADPH + Oxidized ferredoxin  (cytosol)
   Genes: WP_062041144.1 and WP_062041147.1
2. LDH D1
   D-Lactate + Menaquinone 6 => Pyruvate + Menaquinol 6  (cytosol)
   Genes: WP_062044516.1

Galactose metabolism
1. Galactose 1 phosphate uridylyltransferase, EC 2.7.7.64
   Alpha-D-Galactose 1-phosphate + H+ + UTP <=> Diphosphate + UDPgalactose  (cytosol)

Glycogen Metabolism
1. Glycogen hydrolysis by samylases
   1124 H2O + Glycogen (n=1500 repeat units) (glc alpha 1,4/6 glc) => 750 D-Glucose + 375 Maltose  (extracellular space)
   Genes: WP_062045213.1

Glutathione metabolism
1. Glutathione peridoxase, EC 1.11.1.9
   2 Reduced glutathione + Hydrogen peroxide => Oxidized glutathione + 2 H2O  (cytosol)
   Genes: WP_062041420.1 or WP_062043995.1
2. Glutathione hydralase (periplasmic), EC 3.4.19, 3.4.19.13
   Reduced glutathione + H2O => Cys-Gly + L-Glutamate  (cytosol)

Nitrite metabolism
1. Hydroxylamine reductase, EC 1.7.99.1
   2 H+ + NADH + Hydroxylamine => H2O + NAD+ + Ammonium  (cytosol)
   Genes: WP_062044482.1

Terpenoid backbone biosynthesis
1. Hydroxymethylglutaryl-CoA lyase, EC 4.1.3.4
   Hydroxymethylglutaryl CoA => Acetoacetate + Acetyl-CoA  (cytosol)
   Genes: WP_062042349.1 or WP_062043039.1
2. 2C-methyl-D-erythritol 2,4 cyclodiphosphate dehydratase
   2-C-methyl-D-erythritol 2,4-cyclodiphosphate + NADPH => 1-hydroxy-2-methyl-2-(E)-butenyl 4-diphosphate + H2O + NADP+  (cytosol)
   Genes: WP_062038034.1

Citrate cycle (TCA cycle)
1. Isocitrate dehydrogenase (NAD), EC 1.1.1.41
   Isocitrate + NAD+ <=> 2-Oxoglutarate + CO2 + NADH  (cytosol)
   Genes: WP_062043388.1

Fatty acid elongation
1. B-ketoacyl synthetase (palmitate, n-C16:0), EC 2.3.1.85
   Acetyl-CoA + 20 H+ + 7 Malonyl-CoA + 14 NADPH => 7 CO2 + 8 CoA + 6 H2O + Hexadecanoate (n-C16:0) + 14 NADP+  (cytosol)
   Genes: WP_062042150.1 and WP_062045259.1

Channel-type facilitator
1. Potassium transport out via proton antiport
   Potassium [cytosol] + H+ [extracellular space] => H+ [cytosol] + Potassium [extracellular space]
   Genes: WP_062039238.1 or WP_062039241.1 or WP_062039243.1 or WP_062039246.1 or WP_062042783.1

Laminarine Metabolism
1. Laminaribiase
   H2O + Laminaribiose => 2 D-Glucose  (cytosol)
   Genes: WP_062038164.1
2. Laminarinase (extracellular)
   14 H2O + Laminarin (n=30 repeat units, beta -1,3 glc) => 15 Laminaribiose  (extracellular space)
   Genes: WP_062037042.1

Fructose and mannose metabolism
1. Mannose 1 phosphate guanylyltransferase, EC 2.7.7.13
   GTP + H+ + D-Mannose 1-phosphate => GDP-D-mannose + Diphosphate  (cytosol)
   Genes: WP_062038590.1 or WP_062043521.1
2. D sorbitol dehydrogenase  D fructose producing, EC 1.1.1.15
   NAD+ + D-Sorbitol => D-Fructose + H+ + NADH  (cytosol)

Photosynthesis
1. Mehler reaction, EC 1.6.3.2
   H+ + NADPH + 0.5 O2 => H2O + NADP+  (cytosol)
   Genes: WP_062044611.1

Inositol phosphate metabolism
1. Myo Inositol 1 phosphate synthase, EC 5.5.1.4
   D-Glucose 6-phosphate => 1D-myo-Inositol 1-phosphate  (cytosol)

Other
1. Ammomnium proton dissociation
   H+ + Ammonia <=> Ammonium  (cytosol)
   Genes: none (spontaneous)

Biomass and maintenance functions
1. Nucleoside-triphosphatase (ATP), EC 3.6.4.9
   ATP + H2O => ADP + H+ + Phosphate  (cytosol)
   Genes: WP_062045149.1 or WP_062045297.1 or WP_082189458.1
2. ATP maintenance requirement, EC 3.6.1.15, 3.6.1.3, 3.6.1.5
   ATP + H2O => ADP + H+ + Phosphate  (cytosol)
   Genes: none (spontaneous)

Nitrate Reduction Pathway
1. Nitrite Reductase (hydroxylamine forming)
   5 H+ + Nitrite + 2 Ferredoxin (reduced form 4:2) => H2O + 2 Ferredoxin (oxidized form 4:2) + Hydroxylamine  (cytosol)

Gluconeogenesis
1. Pyruvate dehydrogenase (lipoamide), EC 1.2.4.1
   H+ + Pyruvate + Lipoamide => CO2 + S-Acetyldihydrolipoamide  (cytosol)
   Genes: WP_062044687.1
2. Pyruvate dehydrogenase (dihydrolipoamide) reversible, EC 2.3.1.12
   CoA + S-Acetyldihydrolipoamide <=> Acetyl-CoA + Dihydrolipoamide  (cytosol)
   Genes: WP_062043410.1

Phenylalanine metabolism
1. Phenylacetyl-CoA oxygenase/reductase
   H2 + O2 + Phenylacetyl-CoA => 1,2-Dihydroxy-1,2-dihydrophenylacetyl-CoA  (cytosol)

Propanoate metabolism
1. Propionyl-CoA carboxylase, EC 6.4.1.3
   ATP + Bicarbonate + Propanoyl-CoA => ADP + H+ + (S)-Methylmalonyl-CoA + Phosphate  (cytosol)
   Genes: WP_062038375.1 and WP_062042225.1

Respiration
1. Polyphosphate kinase
   ATP + Diphosphate => ADP + Inorganic triphosphate  (cytosol)
   Genes: WP_062040442.1 or WP_062040886.1
2. Polyphosphate kinase
   ATP + Phosphate => ADP + Diphosphate  (cytosol)
   Genes: WP_062040442.1 or WP_062040886.1

Redox Metabolism
1. Peroxidase (multiple substrates), EC 1.11.1.7
   Hydrogen peroxide + Methanol => Formaldehyde + 2 H2O  (cytosol)
   Genes: WP_082189691.1

Vitamin B6 metabolism
1. Pyridoxine oxidase, EC 1.4.3.5
   O2 + Pyridoxine => Hydrogen peroxide + Pyridoxal  (cytosol)
   Genes: WP_062043632.1 or WP_062044243.1

Pyridoxine Metabolism
1. Pyridoxal oxidase, EC 1.4.3.5
   2 Hydrogen peroxide + Pyridoxamine => 2 H2O + Ammonium + 0.5 O2 + Pyridoxal  (cytosol)
   Genes: WP_062043632.1

Alternate Carbon source
1. Raffinose hydrolase, EC 3.2.1.26
   H2O + Raffinose => D-Fructose + Melibiose  (periplasm)

Pentose and glucuronate interconversions
1. Ribitol transport in via proton symporter
   H+ [extracellular space] + Ribitol [extracellular space] => H+ [cytosol] + Ribitol [cytosol]
2. Ribitol dehydrogenase, EC 1.1.1.56
   NAD+ + Ribitol <=> H+ + NADH + D-Ribulose  (cytosol)
   Genes: WP_062043153.1

Nucleotides
1. Sulfate adenylyltransferase, EC 2.7.7.4
   ATP + H+ + Sulfate => Adenosine 5'-phosphosulfate + Diphosphate  (cytosol)
   Genes: WP_062041892.1 and WP_062042995.1

Secondary transporters
1. D sorbitol transport in via proton symport
   H+ [extracellular space] + D-Sorbitol [extracellular space] => H+ [cytosol] + D-Sorbitol [cytosol]
   Genes: WP_062037047.1

Alanine, aspartate and glutamate metabolism
1. Serine-pyruvate aminotransferase, EC 2.6.1.51
   Pyruvate + L-Serine <=> L-Alanine + Hydroxypyruvate  (cytosol)

Lipopolysaccharide biosynthesis
1. DTDP-4-dehydrorhamnose reductase, EC 1.1.1.133
   DTDP-L-rhamnose + NADP+ <=> DTDP-4-dehydro-6-deoxy-L-mannose + H+ + NADPH  (cytosol)
   Genes: WP_062043483.1

Cofactor and Prosthetic Group Metabolism
1. Hydrogen peroxide reductase (thioredoxin), EC 1.11.1.16
   Hydrogen peroxide + Reduced thioredoxin => 2 H2O + Oxidized thioredoxin  (cytosol)
   Genes: (WP_062039765.1 and WP_062043279.1) or (WP_062039980.1 and WP_062043279.1) or (WP_062039982.1 and WP_062043279.1)

Tryptophan metabolism
1. Tryptophan transaminase, EC 2.6.1.27
   2-Oxoglutarate + L-Tryptophan <=> L-Glutamate + Indolepyruvate  (cytosol)
   Genes: WP_062038530.1 or WP_062041555.1

Aminosugar metabolism
1. UDP-N-acetyl-D-glucosamine 2-epimerase (Hydrolysis), EC 5.1.3.7
   H2O + UDP-N-acetyl-D-glucosamine => N-Acetyl-D-mannosamine + H+ + UDP  (cytosol)
   Genes: WP_062044987.1 or WP_062045655.1